MapMan bin: Coenzyme metabolism > iron-sulfur cluster assembly machinery > cytosolic CIA system > transfer phase > assembly factor (MMS19)
Species: Ananas comosus
Database: MapMan bin assignment (PLAZA 5.0)
Identifier: 7.11.3.2.3
Parent bin: Coenzyme metabolism > iron-sulfur cluster assembly machinery > cytosolic CIA system > transfer phase

Genes assigned to this bin (1):
- Aco005987
